AGORA2 Streptococcus infantarius subsp infantarius CJ18: Thiamine metabolism
Organism: Streptococcus infantarius subsp infantarius CJ18
11 reactions and 17 genes.

- Adenylyl-[ThiS protein] + S-sulfanylcysteine-[IscS protein] + NADPH <=> AMP + HS-[IscS protein] + NADP+ + Thiocarboxy-[ThiS protein] in the cytosol. tRNA uracil 4-sulfurtransferase, encoded by 1069533.5.1206_20.peg.
- H2O + thiamine(1+) triphosphate(4-) => H+ + phosphate + Thiamine diphosphate in the cytosol. Thiamine-Triphosphatase (EC 3.6.1.28), encoded by hisE [WP_006532643.1].
- ATP + L-cysteine + 1-deoxy-D-xylulose 5-phosphate + L-tyrosine => 4-Hydroxy-benzyl alcohol + 4-Methyl-5-(2-phosphoethyl)-thiazole + L-alanine + AMP + CO2 + H2O + H+ + Diphosphate in the cytosol. thiazole phosphate synthesis, encoded by unknown gene and (I6H76_RS04060 [WP_006530954.1] or I6H76_RS01415 [WP_006532043.1]) and unknown genes.
- 2-Methyl-4-amino-5-hydroxymethylpyrimidine diphosphate + 4-Methyl-5-(2-phosphoethyl)-thiazole + H+ => Diphosphate + Thiamin monophosphate in the cytosol. thiamine-phosphate diphosphorylase (EC 2.5.1.3), encoded by SINF_RS05395.
- ATP + Thiamin monophosphate => ADP + Thiamine diphosphate in the cytosol. thiamine-phosphate kinase (EC 2.7.4.16), encoded by SINF_RS05800 or I6H76_RS00135 [WP_006531269.1].
- 2-Methyl-4-amino-5-hydroxymethylpyrimidine diphosphate + 4-Methyl-5-[2-(phosphonooxy)ethyl]-1,3-thiazole-2-carboxylate + 2 H+ <=> CO2 + Diphosphate + Thiamin monophosphate in the cytosol. Thiamine-phosphate diphosphorylase, encoded by 1069533.5.1043_5.peg.
- ATP + Thiamin => AMP + H+ + Thiamine diphosphate in the cytosol. Thiamin Pyrophosphokinase (Ec 2.7.6.2), encoded by SINF_RS08865.
- H2O + Thiamin => 4-Amino-5-hydroxymethyl-2-methylpyrimidine + 4-Methyl-5-(2-hydroxyethyl)-thiazole + H+ in the cytosol. thiaminase (EC 3.5.99.2), encoded by SINF_RS05410 or (WP_014334461.1 or SINF_RS03120).
- 4-Amino-5-hydroxymethyl-2-methylpyrimidine + ATP => 4-Amino-2-methyl-5-phosphomethylpyrimidine + ADP + H+ in the cytosol. hydroxymethylpyrimidine kinase (ATP) (EC 2.7.1.49), encoded by SINF_RS05405.
- 4-Amino-2-methyl-5-phosphomethylpyrimidine + ATP => 2-Methyl-4-amino-5-hydroxymethylpyrimidine diphosphate + ADP in the cytosol. phosphomethylpyrimidine kinase (EC 2.7.4.7), encoded by 1069533.5.1045_18.peg or 1069533.5.286_18.peg.
- 4-Methyl-5-(2-hydroxyethyl)-thiazole + ATP => 4-Methyl-5-(2-phosphoethyl)-thiazole + ADP + H+ in the cytosol. hydroxyethylthiazole kinase (EC 2.7.1.50), encoded by WP_014334802.1 or SINF_RS05400.

Genes: WP_014334802.1, SINF_RS05400, SINF_RS05405, 1069533.5.1045_18.peg, 1069533.5.286_18.peg, 1069533.5.1206_20.peg, hisE, I6H76_RS04060, I6H76_RS01415, SINF_RS08865, SINF_RS05410, WP_014334461.1, SINF_RS03120, SINF_RS05800, I6H76_RS00135, SINF_RS05395, 1069533.5.1043_5.peg